# Glyoxylate and dicarboxylate metabolism - Aspergillus flavus
KEGG pathway afv00630
Organism: Aspergillus flavus (Eukaryotes > Fungi > Ascomycetes > Eurotiomycetes)
Genes are placed on KEGG's reference pathway by orthology. The organism may not use every step.
Class: Metabolism > Carbohydrate metabolism

Glyoxylate cycle (module M00012, complete in this genome):
(1) Acetyl-CoA + Oxaloacetate <=> Citrate. Citrate + CoA <=> Acetyl-CoA + H2O + Oxaloacetate (R00351, EC 2.3.3.1, 2.3.3.5). Catalysed by citrate synthase: AFLA_002030, AFLA_012061, AFLA_013716; 2-methylcitrate synthase: AFLA_010800.
(2) Citrate <=> cis-Aconitate. Citrate <=> cis-Aconitate + H2O (R01325, EC 4.2.1.3). Catalysed by aconitate hydratase: AFLA_001278, AFLA_002821.
(3) cis-Aconitate <=> Isocitrate. Isocitrate <=> cis-Aconitate + H2O (R01900, EC 4.2.1.3). Catalysed by aconitate hydratase: AFLA_001278, AFLA_002821.
(4) Isocitrate => Glyoxylate. Isocitrate <=> Succinate + Glyoxylate (R00479, EC 4.1.3.1). Catalysed by isocitrate/methylisocitrate lyase: AFLA_009399, AFLA_011135.
(5) Acetyl-CoA + Glyoxylate <=> (S)-Malate. (S)-Malate + CoA <=> Acetyl-CoA + H2O + Glyoxylate (R00472, EC 2.3.3.9). Catalysed by malate synthase: AFLA_010813.
(6) (S)-Malate <=> Oxaloacetate. (S)-Malate + NAD+ <=> Oxaloacetate + NADH + H+ (R00342, EC 1.1.1.37). Catalysed by malate dehydrogenase: AFLA_003228, AFLA_004501.

Photorespiration (module M00532, partly present):
(1) D-Ribulose 1,5-bisphosphate => 2-Phosphoglycolate + 3-Phospho-D-glycerate. Reaction R03140. No gene is listed for this step.
(2) 2-Phosphoglycolate => Glycolate. 2-Phosphoglycolate + H2O <=> Glycolate + Orthophosphate (R01334, EC 3.1.3.18). Catalysed by phosphoglycolate phosphatase: AFLA_001117.
(3) Glycolate + Oxygen <=> Glyoxylate + Hydrogen peroxide (R00475, EC 1.1.3.15). Catalysed by (S)-2-hydroxy-acid oxidase: AFLA_005548, AFLA_006887, AFLA_012147, AFLA_014109.
(4) Hydrogen peroxide => Oxygen. 2 Hydrogen peroxide <=> Oxygen + 2 H2O (R00009, EC 1.11.1.6). Catalysed by catalase: AFLA_001311, AFLA_004656, AFLA_007934, AFLA_009284, AFLA_009861, AFLA_010273.
(5) From the product of step 3: Glyoxylate + L-Glutamate => 2-Oxoglutarate + Glycine. Glycine + 2-Oxoglutarate <=> Glyoxylate + L-Glutamate (R00372, EC 2.6.1.44). Catalysed by alanine-glyoxylate transaminase / serine-glyoxylate transaminase / serine-pyruvate transaminase: AFLA_002648.
* Alternative to step 5: Glyoxylate => Glycine. L-Alanine + Glyoxylate <=> Pyruvate + Glycine (R00369, EC 2.6.1.44). Catalysed by alanine-glyoxylate transaminase / serine-glyoxylate transaminase / serine-pyruvate transaminase: AFLA_002648.
(6) Glycine => L-Serine. 5,10-Methylenetetrahydrofolate + Glycine + H2O <=> Tetrahydrofolate + L-Serine (R00945, EC 2.1.2.1). Catalysed by glycine hydroxymethyltransferase: AFLA_004127, AFLA_008307.
(7) L-Serine + Glyoxylate <=> Hydroxypyruvate + Glycine (R00588, EC 2.6.1.45). Catalysed by alanine-glyoxylate transaminase / serine-glyoxylate transaminase / serine-pyruvate transaminase: AFLA_002648.
(8) Hydroxypyruvate => D-Glycerate. D-Glycerate + NAD+ <=> Hydroxypyruvate + NADH + H+ (R01388, EC 1.1.1.26). Catalysed by glyoxylate reductase: AFLA_000637, AFLA_001948, AFLA_006853.
(9) D-Glycerate => 3-Phospho-D-glycerate. ATP + D-Glycerate <=> ADP + 3-Phospho-D-glycerate (R01514, EC 2.7.1.31). Catalysed by D-glycerate 3-kinase: AFLA_007722.
(10) From the product of step 7: Glycine => Ammonia. Glycine + Tetrahydrofolate + NAD+ <=> 5,10-Methylenetetrahydrofolate + Ammonia + CO2 + NADH + H+ (R01221, EC 1.4.1.27). Catalysed by glycine cleavage system P protein (glycine dehydrogenase): AFLA_007748; dihydrolipoyl dehydrogenase: AFLA_007871; glycine cleavage system T protein (aminomethyltransferase): AFLA_008822; glycine cleavage system H protein: AFLA_008681.

Further reactions:
* Acetyl-CoA => Acetoacetyl-CoA. 2 Acetyl-CoA <=> CoA + Acetoacetyl-CoA (R00238, EC 2.3.1.9). Catalysed by acetyl-CoA C-acetyltransferase: AFLA_013127, AFLA_013512.
* L-threo-3-Methylaspartate => Mesaconate. L-threo-3-Methylaspartate <=> Mesaconate + Ammonia (R03696, EC 4.3.1.2). Catalysed by methylaspartate ammonia-lyase: AFLA_014211.
* Oxalate => Formate. Oxalate <=> Formate + CO2 (R00522, EC 4.1.1.2). Catalysed by oxalate decarboxylase: AFLA_014119.
* Formate <=> CO2. Formate + NAD+ <=> H+ + CO2 + NADH (R00519, EC 1.17.1.9). Catalysed by formate dehydrogenase: AFLA_004535, AFLA_014064.
* Oxalate => Oxalyl-CoA. ATP + Oxalate + CoA <=> AMP + Diphosphate + Oxalyl-CoA (R01558, EC 6.2.1.8). Catalysed by oxalate---CoA ligase: AFLA_007252.
* Glycolate <=> Glyoxylate. Glycolate + NAD+ <=> Glyoxylate + NADH + H+ (R00717, EC 1.1.1.26). Catalysed by glyoxylate reductase: AFLA_000637, AFLA_001948, AFLA_006853.
* L-Glutamate => L-Glutamine. ATP + L-Glutamate + Ammonia <=> ADP + Orthophosphate + L-Glutamine (R00253, EC 6.3.1.2). Catalysed by glutamine synthetase: AFLA_006216, AFLA_007707, AFLA_010811, AFLA_011089.
* Acetate => Acetyl-CoA. ATP + Acetate + CoA <=> AMP + Diphosphate + Acetyl-CoA (R00235, EC 6.2.1.1). Catalysed by acetyl-CoA synthetase: AFLA_000557.
* 4-Hydroxy-2-oxoglutarate <=> Pyruvate + Glyoxylate (R00470, EC 4.1.3.16). Catalysed by 4-hydroxy-2-oxoglutarate aldolase: AFLA_003449, AFLA_004914.
* N-Formylderivatives => Formate. Formamide + H2O <=> Formate + Ammonia (R00524, EC 3.5.1.49). Catalysed by formamidase: AFLA_007858.
* N-Formylderivatives => Formate. 10-Formyltetrahydrofolate + H2O <=> Formate + Tetrahydrofolate (R00944, EC 3.5.1.10). Catalysed by formyltetrahydrofolate deformylase: AFLA_006760.

Modules complete in this genome:
* Glyoxylate cycle (M00012)
* Glycine cleavage system (M00621)
